oleate biosynthesis IV (anaerobic) in Pylaiella littoralis
Subsystem of phaeogem Pylaiella littoralis, a genome-scale metabolic model of Pylaiella littoralis. It holds 13 reactions and 6 genes.

1. RXN-16615
   a (3Z)-dodec-3-enoyl-[acp] + a malonyl-[acp] + H+ → a (5Z)-3-oxo-tetradec-5-enoyl-[acp] + a soluble [acyl-carrier protein] + CO2  (cytosol)
   Genes: P_littoralis_Contig641_13_2

2. RXN-16616
   NADPH + a (5Z)-3-oxo-tetradec-5-enoyl-[acp] + H+ → a (3R,5Z)-3-hydroxy-tetradec-5-enoyl-[acp] + NADP+  (cytosol)
   Genes: (P_littoralis_Contig269_54_1) or (P_littoralis_Contig76_155_1)

3. RXN-16619
   a (3R,5Z)-3-hydroxy-tetradec-5-enoyl-[acp] → a (2E,5Z)-tetradeca-2,5-dienoyl-[acp] + H2O  (cytosol)
   Genes: P_littoralis_Contig116_20_1

4. RXN-16620
   a (2E,5Z)-tetradeca-2,5-dienoyl-[acp] + NADH + H+ → a (5Z)-tetradec-5-enoyl-[acp] + NAD+  (cytosol)
   Genes: (P_littoralis_Contig234_32_1) or (P_littoralis_Contig249_43_6)

5. RXN-16621
   a (5Z)-tetradec-5-enoyl-[acp] + a malonyl-[acp] + H+ → a (7Z)-3-oxo-hexadec-7-enoyl-[acp] + a soluble [acyl-carrier protein] + CO2  (cytosol)
   Genes: P_littoralis_Contig641_13_2

6. RXN-16622
   a (7Z)-3-oxo-hexadec-7-enoyl-[acp] + H+ + NADPH → a (3R,7Z)-3-hydroxy-hexadec-7-enoyl-[acp] + NADP+  (cytosol)
   Genes: (P_littoralis_Contig269_54_1) or (P_littoralis_Contig76_155_1)

7. RXN-16623
   a (3R,7Z)-3-hydroxy-hexadec-7-enoyl-[acp] → a (2E,7Z)-hexadeca-2,7-dienoyl-[acp] + H2O  (cytosol)
   Genes: P_littoralis_Contig116_20_1

8. RXN-16624
   a (2E,7Z)-hexadeca-2,7-dienoyl-[acp] + NADH + H+ → a (7Z)-hexadec-7-enoyl-[acp] + NAD+  (cytosol)
   Genes: (P_littoralis_Contig234_32_1) or (P_littoralis_Contig249_43_6)

9. RXN-16625
   a (7Z)-hexadec-7-enoyl-[acp] + a malonyl-[acp] + H+ → a (9Z)-3-oxo-octadec-9-enoyl-[acp] + a soluble [acyl-carrier protein] + CO2  (cytosol)
   Genes: P_littoralis_Contig641_13_2

10. RXN-16626
   a (9Z)-3-oxo-octadec-9-enoyl-[acp] + NADPH + H+ → a (3R,9Z)-3-hydroxy-octadec-9-enoyl-[acp] + NADP+  (cytosol)
   Genes: (P_littoralis_Contig269_54_1) or (P_littoralis_Contig76_155_1)

11. RXN-16627
   a (3R,9Z)-3-hydroxy-octadec-9-enoyl-[acp] → a (2E,9Z)-octadeca-2,9-dienoyl-[acp] + H2O  (cytosol)
   Genes: P_littoralis_Contig116_20_1

12. RXN-16628
   NADH + H+ + a (2E,9Z)-octadeca-2,9-dienoyl-[acp] → an oleoyl-[acp] + NAD+  (cytosol)
   Genes: (P_littoralis_Contig234_32_1) or (P_littoralis_Contig249_43_6)

13. (3R)-3-Hydroxybutanoyl-[acyl-carrier-protein] hydro-lyase (RXN-9533)
   a (3R)-3-hydroxydodecanoyl-[acp] → a (2E)-dodec-2-enoyl-[acp] + H2O  (cytosol)
   Genes: P_littoralis_Contig116_20_1